Organism: Brumimicrobium oceani. Proteins placed by automatic annotation (unreviewed entries).

Member: 3-hydroxyacyl-CoA dehydrogenase (EC 1.1.1.35). Genes: DIT68_10880 (A0A2U2XBG7)
  a (3S)-3-hydroxyacyl-CoA + NAD(+) = a 3-oxoacyl-CoA + NADH + H(+) [RHEA:22432]

Pathway: fatty acid beta-oxidation (lipid metabolism) in Brumimicrobium oceani.
